# RNA biosynthesis > transcriptional regulation > Homeobox  transcription factor superfamily > transcription factor (KNOX)

Organism: Capsicum annuum
Source: MapMan bin assignment (PLAZA 5.0)

Genes assigned to this bin (7):
- CAN.G1014.46
- CAN.G1076.7
- CAN.G1166.14
- CAN.G416.42
- CAN.G518.19
- CAN.G875.10
- CAN.G981.55

Identifier: 15.5.3.4
Parent bin: RNA biosynthesis > transcriptional regulation > Homeobox  transcription factor superfamily
